Organism: Actinotalea JY-7876, genome GCF_014042015.1 (Actinomycetota); 4 of 4 orthologous groups of one pathway present.

- SerA, Phosphoglycerate dehydrogenase (COG0111; EC 1.1.1.95): H2O74_RS06385 (WP_182113629.1, 399 aa), H2O74_RS10915 (WP_182111611.1, 309 aa), H2O74_RS14225 (WP_182112171.1, 348 aa), H2O74_RS14250 (WP_182112176.1, 336 aa)
  (2R)-3-phosphoglycerate + NAD(+) = 3-phosphooxypyruvate + NADH + H(+)
- SerC, Phosphoserine aminotransferase (COG1932; EC 2.6.1.52): H2O74_RS03200 (WP_182114022.1, 374 aa)
  (1) O-phospho-L-serine + 2-oxoglutarate = 3-phosphooxypyruvate + L-glutamate. (2) 4-(phosphooxy)-L-threonine + 2-oxoglutarate = (R)-3-hydroxy-2-oxo-4-phosphooxybutanoate + L-glutamate
- SerB, Phosphoserine phosphatase (COG0560; EC 3.1.3.3): H2O74_RS02330 (WP_182112955.1, 260 aa), H2O74_RS06980 (WP_255491843.1, 219 aa), H2O74_RS13960 (WP_182114297.1, 268 aa)
  (1) O-phospho-L-serine + H2O = L-serine + phosphate. (2) O-phospho-D-serine + H2O = D-serine + phosphate
- GlyA, Glycine/serine hydroxymethyltransferase (COG0112; EC 2.1.2.1): H2O74_RS12790 (WP_182111930.1, 426 aa)
  (6R)-5,10-methylene-5,6,7,8-tetrahydrofolate + glycine + H2O = (6S)-5,6,7,8-tetrahydrofolate + L-serine

Pathway or system: Serine biosynthesis.
